Prephenate biosynthesis in Alternaria arborescens

Class: Metabolic intermediate biosynthesis. Proteins placed by automatic annotation (unreviewed entries).

Sub-pathway: prephenate from chorismate
Step 1 of 1: chorismate mutase (EC 5.4.99.5). Genes: AA0113_g1097 (A0A4V1X887)
  chorismate = prephenate [RHEA:13897]
